Organism: Niallia endozanthoxylica. Proteins placed by automatic annotation (unreviewed entries).

Sub-pathway: (S)-malate from isocitrate
Step 2 of 2: malate synthase (EC 2.3.3.9). Genes: aceB (F4V44_11300, A0A5J5HUU9)
  glyoxylate + acetyl-CoA + H2O = (S)-malate + CoA + H(+) [RHEA:18181]

Pathway: glyoxylate cycle (carbohydrate metabolism) in Niallia endozanthoxylica.
